Organism: Hymenobacter ginkgonis. Proteins placed by automatic annotation (unreviewed entries).

Sub-pathway: D-alanine from L-alanine
Step 1 of 1: alanine racemase (EC 5.1.1.1). Genes: GO988_10970 (A0A7K1TEL5)
  L-alanine = D-alanine [RHEA:20249]

Pathway: D-alanine biosynthesis (amino-acid biosynthesis) in Hymenobacter ginkgonis.
